Photosynthesis > photophosphorylation > ATP synthase complex > assembly > assembly factor (BFA1)
Cucumis sativus, MapMan bin assignment (MapMan store resource 536)

Identifier: 1.1.9.3.2
Parent bin: Photosynthesis > photophosphorylation > ATP synthase complex > assembly

Genes assigned to this bin (1):
- csav3_5g038340
